Lysine degradation - Geotalea daltonii
KEGG pathway geo00310
Organism: Geotalea daltonii (Prokaryotes > Bacteria > Thermodesulfobacteriota > Geotalea)
Genes are placed on KEGG's reference pathway by orthology. The organism may not use every step.
Class: Metabolism > Amino acid metabolism

[Reactions]
- Acetoacetyl-CoA => Acetyl-CoA. 2 Acetyl-CoA <=> CoA + Acetoacetyl-CoA (R00238, EC 2.3.1.9). Catalysed by acetyl-CoA C-acetyltransferase: bamN (Geob_0243).
- [Dihydrolipoyllysine-residue succinyltransferase] S-glutaryldihydrolipoyllysine => Glutaryl-CoA. Glutaryl-CoA + Enzyme N6-(dihydrolipoyl)lysine <=> CoA + [Dihydrolipoyllysine-residue succinyltransferase] S-glutaryldihydrolipoyllysine (R02571, EC 2.3.1.61). Catalysed by 2-oxoglutarate dehydrogenase E2 component (dihydrolipoamide succinyltransferase): sucB (Geob_1949).
- Enzyme N6-(dihydrolipoyl)lysine => Enzyme N6-(lipoyl)lysine. Enzyme N6-(dihydrolipoyl)lysine + NAD+ <=> Enzyme N6-(lipoyl)lysine + NADH + H+ (R07618, EC 1.8.1.4). Catalysed by dihydrolipoyl dehydrogenase: lpdA-1 (Geob_1950).
- L-Lysine <=> (3S)-3,6-Diaminohexanoate (R00461, EC 5.4.3.2). Catalysed by lysine 2,3-aminomutase: yjeK (Geob_2781).
